Organism: Sphingomonas chungangi. Proteins placed by automatic annotation (unreviewed entries).

Sub-pathway: isocitrate from oxaloacetate
Step 1 of 2: citrate synthase (unknown stereospecificity) (EC 2.3.3.16); citrate (Si)-synthase (EC 2.3.3.1). Genes: HZF05_20185 (A0A838LG58)
  oxaloacetate + acetyl-CoA + H2O = citrate + CoA + H(+) [RHEA:16845]
Step 2 of 2: aconitate hydratase (EC 4.2.1.3); 2-methylisocitrate dehydratase (EC 4.2.1.99). Genes: acnA (HZF05_08600, A0A838L9G9)
  citrate = D-threo-isocitrate [RHEA:10336]
  (2S,3R)-3-hydroxybutane-1,2,3-tricarboxylate = 2-methyl-cis-aconitate + H2O [RHEA:17941]

Sub-pathway: succinate from succinyl-CoA (ligase route)
Step 1 of 1: succinate--CoA ligase (ADP-forming) (EC 6.2.1.5); succinate--CoA ligase (GDP-forming) (EC 6.2.1.4). Genes: sucD (HZF05_21315, A0A838LC86)
  succinate + ATP + CoA = succinyl-CoA + ADP + phosphate [RHEA:17661]
  GTP + succinate + CoA = succinyl-CoA + GDP + phosphate [RHEA:22120]
Step 1 of 1: succinate--CoA ligase (ADP-forming) (EC 6.2.1.5); succinate--CoA ligase (GDP-forming) (EC 6.2.1.4); malate--CoA ligase (EC 6.2.1.9). Genes: sucC (HZF05_07730, A0A838L8Z7)
  succinate + ATP + CoA = succinyl-CoA + ADP + phosphate [RHEA:17661]
  GTP + succinate + CoA = succinyl-CoA + GDP + phosphate [RHEA:22120]
  (S)-malate + ATP + CoA = (S)-malyl-CoA + ADP + phosphate [RHEA:26193]

Sub-pathway: fumarate from succinate (eukaryal route)
Step 1 of 1: succinate dehydrogenase (EC 1.3.5.1). Genes: HZF05_21345 (A0A838LB49), HZF05_21375 (A0A838LDA0)
  a quinone + succinate = fumarate + a quinol [RHEA:40523]

Sub-pathway: (S)-malate from fumarate
Step 1 of 1: fumarate hydratase (EC 4.2.1.2). Genes: fumC (HZF05_18270, A0A838L9U0)
  (S)-malate = fumarate + H2O [RHEA:12460]

Not placed at a step:
Other members. Genes: sdhD (HZF05_21380, A0A838LCR6)

Pathway: tricarboxylic acid cycle (carbohydrate metabolism) in Sphingomonas chungangi.
